L-serine biosynthesis in Arenibacter aquaticus

Class: Amino-acid biosynthesis. Proteins placed by automatic annotation (unreviewed entries).

Sub-pathway: L-serine from 3-phospho-D-glycerate
Step 1 of 3: phosphoglycerate dehydrogenase (EC 1.1.1.95); 2-oxoglutarate reductase (EC 1.1.1.399). Genes: EHW67_13270 (A0A430K213)
  (2R)-3-phosphoglycerate + NAD(+) = 3-phosphooxypyruvate + NADH + H(+) [RHEA:12641]
  (R)-2-hydroxyglutarate + NAD(+) = 2-oxoglutarate + NADH + H(+) [RHEA:49612]
Step 2 of 3: phosphoserine transaminase (EC 2.6.1.52). Genes: serC (EHW67_16515, A0A430JYD7)
  O-phospho-L-serine + 2-oxoglutarate = 3-phosphooxypyruvate + L-glutamate [RHEA:14329]
  4-(phosphooxy)-L-threonine + 2-oxoglutarate = (R)-3-hydroxy-2-oxo-4-phosphooxybutanoate + L-glutamate [RHEA:16573]
